# Various types of N-glycan biosynthesis - Ailuropoda melanoleuca (giant panda)
KEGG pathway aml00513
Organism: Ailuropoda melanoleuca (giant panda) (Eukaryotes > Animals > Mammals > Carnivora)
The steps and any description are KEGG's general ones. This genome's genes are matched to them by orthology.
Class: Metabolism > Glycan biosynthesis and metabolism

[Reactions]
  (Glc)3 (GlcNAc)2 (Man)9 (PP-Dol)1 + Protein asparagine => Dolichyl diphosphate + (Glc)3 (GlcNAc)2 (Man)9 (Asn)1. Protein asparagine + G00008 <=> Dolichyl diphosphate + G00009 (R05976, EC 2.4.99.18). Catalysed by dolichyl-diphosphooligosaccharide---protein glycosyltransferase subunit 4: OST4 (100467974), 100469388; dolichyl-diphosphooligosaccharide---protein glycosyltransferase: STT3A (100467601), STT3B (100470123); dolichyl-diphosphooligosaccharide---protein glycosyltransferase subunit 1 (ribophorin I): RPN1 (100479821); dolichyl-diphosphooligosaccharide---protein glycosyltransferase subunit 2 (ribophorin II): RPN2 (100474787); dolichyl-diphosphooligosaccharide---protein glycosyltransferase subunit DAD1/OST2: DAD1 (100470635); dolichyl-diphosphooligosaccharide---protein glycosyltransferase subunit 3/6: TUSC3 (100473746); dolichyl-diphosphooligosaccharide---protein glycosyltransferase subunit DDOST/WBP1: DDOST (100465616); dolichyl-diphosphooligosaccharide---protein glycosyltransferase subunit MAGT1/TUSC3: TUSC3 (100473746), MAGT1 (100475281); oligosaccharyltransferase complex subunit OSTC: OSTC (100465318), 117799120; transmembrane protein 258: TMEM258 (100470034); dolichyl-diphosphooligosaccharide--protein glycosyltransferase subunit KCP2: KRTCAP2 (100479845).
  (GlcNAc)2 (Man)9 (Asn)1 => (GlcNAc)2 (Man)8 (Asn)1. H2O + G00011 <=> D-Mannose + G10694 (R06722, EC 3.2.1.209). Catalysed by endoplasmic reticulum Man9GlcNAc2 1,2-alpha-mannosidase: MAN1B1 (100478118).
  (GlcNAc)2 (Man)8 (Asn)1 => (GlcNAc)2 (Man)5 (Asn)1. G10694 + 3 H2O <=> G00012 + 3 D-Mannose (R12479, EC 3.2.1.113). Catalysed by mannosyl-oligosaccharide alpha-1,2-mannosidase: 100467154, MAN1B1, MAN1A2 (100478751), MAN1C1 (100480907).
  (GlcNAc)2 (Man)5 (Asn)1 => (GlcNAc)3 (Man)5 (Asn)1. UDP-N-acetyl-D-glucosamine + G00012 <=> UDP + G00013 (R05983, EC 2.4.1.101). Catalysed by alpha-1,3-mannosyl-glycoprotein beta-1,2-N-acetylglucosaminyltransferase: MGAT1 (100484226).
  (GlcNAc)3 (Man)5 (Asn)1 => (GlcNAc)3 (Man)3 (Asn)1. G00013 + 2 H2O <=> G00014 + 2 alpha-D-Mannose (R05984, EC 3.2.1.114). Catalysed by alpha-mannosidase II: MAN2A1 (100474640), MAN2A2 (100475150).
  (GlcNAc)3 (Man)3 (Asn)1 => (GlcNAc)4 (Man)3 (Asn)1. UDP-N-acetyl-D-glucosamine + G00014 <=> UDP + G00015 (R05985, EC 2.4.1.143). Catalysed by alpha-1,6-mannosyl-glycoprotein beta-1,2-N-acetylglucosaminyltransferase: MGAT2 (100469937).
  (GlcNAc)4 (Man)3 (Asn)1 => Core fucose. GDP-L-fucose + G00015 <=> GDP + Core fucose (R05988, EC 2.4.1.68). Catalysed by glycoprotein 6-alpha-L-fucosyltransferase: FUT8 (100470244).
  Core fucose => (Gal)2 (GlcNAc)4 (LFuc)1 (Man)3 (Asn)1. 2 UDP-D-galactose + Core fucose <=> 2 UDP + G00017 (R05989, EC 2.4.1.38). Catalysed by beta-1,4-galactosyltransferase 1: B4GALT1 (100477164); beta-1,4-galactosyltransferase 2: B4GALT2 (100471634); beta-1,4-galactosyltransferase 3: 100479119, B4GALT3 (100482718).
  (GlcNAc)3 (Man)3 (Asn)1 => (GlcNAc)3 (LFuc)1 (Man)3 (Asn)1. GDP-L-fucose + G00014 <=> GDP + G10770 (R09319, EC 2.4.1.68). Catalysed by glycoprotein 6-alpha-L-fucosyltransferase: FUT8.
  (Gal)1 (GlcNAc)3 (LFuc)1 (Man)3 (Asn)1 => (Gal)1 (GlcNAc)2 (LFuc)1 (Man)3 (Asn)1. G13057 + H2O <=> N-Acetyl-D-glucosamine + G13058 (R09323, EC 3.2.1.52). Catalysed by hexosaminidase: HEXD (100484967).
  UDP-N-acetyl-D-glucosamine + N-Acetyl-D-glucosaminyldiphosphodolichol <=> UDP + N,N'-Chitobiosyldiphosphodolichol (R05970, EC 2.4.1.141). Catalysed by beta-1,4-N-acetylglucosaminyltransferase: 100482253, ALG13 (117797420); beta-1,4-N-acetylglucosaminyltransferase: ALG14 (100465309).
  GDP-D-mannose + N,N'-Chitobiosyldiphosphodolichol <=> GDP + G00003 (R05972, EC 2.4.1.142). Catalysed by beta-1,4-mannosyltransferase: ALG1 (100474990).
  GDP-D-mannose + G00003 <=> GDP + G00004 (R05973, EC 2.4.1.132). Catalysed by alpha-1,3/alpha-1,6-mannosyltransferase: ALG2 (100471257).
  UDP-N-acetyl-D-glucosamine + G00015 <=> UDP + G00020 (R05987, EC 2.4.1.145). Catalysed by alpha-1,3-mannosylglycoprotein beta-1,4-N-acetylglucosaminyltransferase A/B: MGAT4B (100469508), MGAT4A (100481251), MGAT4D (105236214).
  G00005 + GDP-D-mannose <=> G10526 + GDP (R06127, EC 2.4.1.131). Catalysed by alpha-1,2-mannosyltransferase: ALG11 (100469498).
  G10526 + GDP-D-mannose <=> G00006 + GDP (R06128, EC 2.4.1.131). Catalysed by alpha-1,2-mannosyltransferase: ALG11.
  GDP-D-mannose + G00004 <=> GDP + G00005 (R06238, EC 2.4.1.257). Catalysed by alpha-1,3/alpha-1,6-mannosyltransferase: ALG2.
  Dolichyl phosphate D-mannose + G00006 <=> Dolichyl phosphate + G10595 (R06258, EC 2.4.1.258). Catalysed by alpha-1,3-mannosyltransferase: ALG3 (100472334).
  Dolichyl phosphate D-mannose + G10596 <=> Dolichyl phosphate + G10597 (R06260, EC 2.4.1.260). Catalysed by alpha-1,6-mannosyltransferase: ALG12 (100477708).
  Dolichyl phosphate D-mannose + G10597 <=> Dolichyl phosphate + G00007 (R06261, EC 2.4.1.261). Catalysed by alpha-1,2-mannosyltransferase: ALG9 (100481101).

[Interactions and regulation (reference wiring, genes placed by orthology)]
  MAN1B1 is linked to MAN1B1 group (MAN1B1, MAN1A2, MAN1C1, 100467154 [MAN1A_C]) (relation type not given).
  MAN1B1 group is linked to MGAT1 (relation type not given).
  MGAT1 is linked to MAN2A1/MAN2A2 (relation type not given).
  MAN2A1/MAN2A2 is linked to MGAT2 (relation type not given).

[Other genes on the map]
  ST3GAL3 (100472631): ST3 beta-galactoside alpha-2,3-sialyltransferase 3 [K00781; EC 2.4.3.6]
  B4GALNT3 (100481474): beta-1,4-N-acetylgalactosaminyltransferase 3 [K09656; EC 2.4.1.244]
  B4GALNT4 (100474848): N-acetyl-beta-glucosaminyl-glycoprotein 4-beta-N-acetylgalactosaminyltransferase 1 isoform X2 [K09657; EC 2.4.1.244]
  CHST8 (100473719): carbohydrate sulfotransferase 8 [K09672; EC 2.8.2.-]
  CHST9 (100465218): carbohydrate sulfotransferase 9 [K09673; EC 2.8.2.-]
  HEXB (100465984): beta-hexosaminidase subunit beta-like [K12373; EC 3.2.1.52]
  HEXA (100474638): beta-hexosaminidase subunit alpha-like [K12373; EC 3.2.1.52]
  MGAT4C (100465193): mannosyl (alpha-1,3-)-glycoprotein beta-1,4-N-acetylglucosaminyltransferase, isozyme C (putative) [K13748; EC 2.4.1.201, 2.4.1.145]

[Modules complete in this genome]
  N-glycosylation by oligosaccharyltransferase (M00072)
